# Predicted complex EXOC1-EXOC2-EXOC3-EXOC4 and others
Organism: Homo sapiens
Complex Portal accession: CPX-19778

Components:
- EXOC5 (Exocyst complex component 5, UniProt O00471)
- KRT86 (Keratin, type II cuticular Hb6, UniProt O43790)
- EXOC3 (Exocyst complex component 3, UniProt O60645)
- EXOC8 (Exocyst complex component 8, UniProt Q8IYI6)
- EXOC6 (Exocyst complex component 6, UniProt Q8TAG9)
- EXOC4 (Exocyst complex component 4, UniProt Q96A65)
- EXOC2 (Exocyst complex component 2, UniProt Q96KP1)
- EXOC1 (Exocyst complex component 1, UniProt Q9NV70)
- EXOC7 (Exocyst complex component 7, UniProt Q9UPT5)
- EXOC6B (Exocyst complex component 6B, UniProt Q9Y2D4)

hu.MAP: huMAP3_04054.1
Evidence: machine learning method evidence used in automatic assertion (ECO:0008004)